Tetrahydrofolate interconversion in Shewanella bicestrii

Class: One-carbon metabolism. Proteins placed by automatic annotation (unreviewed entries).

Member: glycine hydroxymethyltransferase (EC 2.1.2.1). Genes: glyA (CF168_15230, A0A220UPI4)
  (6R)-5,10-methylene-5,6,7,8-tetrahydrofolate + glycine + H2O = (6S)-5,6,7,8-tetrahydrofolate + L-serine [RHEA:15481]
Member: methylenetetrahydrofolate reductase (NADH) (EC 1.5.1.54); methylenetetrahydrofolate reductase [NAD(P)H] (EC 1.5.1.20). Genes: metF (CF168_02730, A0A220UI91)
  (6S)-5-methyl-5,6,7,8-tetrahydrofolate + NAD(+) = (6R)-5,10-methylene-5,6,7,8-tetrahydrofolate + NADH + H(+) [RHEA:19821]
Member: formate--tetrahydrofolate ligase (EC 6.3.4.3). Genes: fhs (CF168_18045, A0A220USF6)
  (6S)-5,6,7,8-tetrahydrofolate + formate + ATP = (6R)-10-formyltetrahydrofolate + ADP + phosphate [RHEA:20221]
Member: methenyltetrahydrofolate cyclohydrolase (EC 3.5.4.9); methylenetetrahydrofolate dehydrogenase (NADP(+)) (EC 1.5.1.5). Genes: folD (CF168_07590, A0A220UKR2)
  (6R)-5,10-methenyltetrahydrofolate + H2O = (6R)-10-formyltetrahydrofolate + H(+) [RHEA:23700]
  (6R)-5,10-methylene-5,6,7,8-tetrahydrofolate + NADP(+) = (6R)-5,10-methenyltetrahydrofolate + NADPH [RHEA:22812]
